One subsystem of EMBL GEMs Listeria weihenstephanensis FSL R9 0317, a genome-scale metabolic model of Listeria weihenstephanensis FSL R9 0317: 4 reactions and 2 genes.
The model file names no subsystems; reactions are grouped by the subsystem or pathway that their identifiers have in BiGG, VMH, KEGG or MetaCyc, so a group may be only a fragment of its pathway.

1. Fatty acid biosynthesis (n-C20:0)
   3 H+ + Malonyl-[acyl-carrier protein] + 2 Nicotinamide adenine dinucleotide phosphate - reduced + Octadecanoyl-ACP (n-C18:0ACP) => Acyl carrier protein + CO2 + H2O + 2 Nicotinamide adenine dinucleotide phosphate + Eicosanoyl-ACP (n-C20:0)  (cytosol)

2. B-ketoacyl synthetase (octadecanoate), EC 2.3.1.41
   Acetyl-CoA + 23 H+ + 8 Malonyl-CoA + 16 Nicotinamide adenine dinucleotide phosphate - reduced => 8 CO2 + 9 Coenzyme A + 7 H2O + 16 Nicotinamide adenine dinucleotide phosphate + Octadecanoate (n-C18:0)  (cytosol)
   Genes: WP_036059399.1 and WP_036059401.1

3. B-ketoacyl synthetase (n-C18:1)
   Acetyl-CoA + 22 H+ + 8 Malonyl-CoA + 15 Nicotinamide adenine dinucleotide phosphate - reduced => 8 CO2 + 9 Coenzyme A + 7 H2O + 15 Nicotinamide adenine dinucleotide phosphate + Octadecenoate (n-C18:1)  (cytosol)
   Genes: WP_036059399.1 and WP_036059401.1

4. B-ketoacyl synthetase (n-C16:1)
   Acetyl-CoA + 19 H+ + 7 Malonyl-CoA + 13 Nicotinamide adenine dinucleotide phosphate - reduced => 7 CO2 + 8 Coenzyme A + 6 H2O + Hexadecenoate (n-C16:1) + 13 Nicotinamide adenine dinucleotide phosphate  (cytosol)
   Genes: WP_036059399.1 and WP_036059401.1

Subsystem: Fatty acid synthesis